Fatty acid activation in Bacillus gottheilii FJAT 2394
Subsystem of EMBL GEMs Bacillus gottheilii FJAT 2394, a genome-scale metabolic model of Bacillus gottheilii FJAT 2394. It holds 3 reactions and 3 genes.
The model file names no subsystems; reactions are grouped by the subsystem or pathway that their identifiers have in BiGG, VMH, KEGG or MetaCyc, so a group may be only a fragment of its pathway.

reaction | equation | compartment | EC | gene rule | PMID
Fatty acid  CoA ligase  hexadecanoate | ATP + CoA + Hexadecanoate (n-C16:0) → AMP + Palmitoyl-CoA (n-C16:0CoA) + Diphosphate | cytosol | 6.2.1.3 | WP_066443087.1 or WP_066445120.1 or WP_066447746.1 | -
Fatty acid  CoA ligase  hexadecenoate | ATP + CoA + Hexadecenoate (n-C16:1) → AMP + Hexadecenoyl-CoA (n-C16:1CoA) + Diphosphate | cytosol | - | WP_066443087.1 or WP_066445120.1 or WP_066447746.1 | -
Fatty acid  CoA ligase  octadecenoate | ATP + CoA + Octadecenoate (n-C18:1) → AMP + Octadecenoyl-CoA (n-C18:1CoA) + Diphosphate | cytosol | - | WP_066443087.1 or WP_066445120.1 or WP_066447746.1 | -

Genes: WP_066443087.1, WP_066445120.1, WP_066447746.1